# SHC1
Organism: Homo sapiens
Evidence: text mining, prediction, high-throughput screens or automatic expansion of pathway diagrams; not curated as such by hand
Identifier: P29353
Protein name: SHC-transforming protein 1

Text-mined or predicted regulation:
CA2 (Carbonic anhydrase 2) acts on SHC1 [REACH; PMID 20111892]
IL1B (Interleukin-1 beta) acts on SHC1 [REACH; PMID 22770800]
RENBP (N-acylglucosamine 2-epimerase) acts on SHC1 [Sparser; PMID 30918103]
TUBB4B (Tubulin beta-4B chain) acts on SHC1 [REACH; PMID 32195271]
FOS (Protein c-Fos) regulates transcription of SHC1 [ENCODE-proximal, PAZAR, DoRothEA confidence D; PMID 20139302]
GATAD2B (Transcriptional repressor p66-beta) induces transcription of SHC1 [ExTRI; PMID 20185820]
KLF2 (Krueppel-like factor 2) induces transcription of SHC1 [ExTRI; PMID 19696221]
MEF2A (Myocyte-specific enhancer factor 2A) induces transcription of SHC1 [ExTRI; PMID 19696221]
NFE2L2 (Nuclear factor erythroid 2-related factor 2) induces transcription of SHC1 [ExTRI; PMID 23689140]
STAT5A (Signal transducer and activator of transcription 5A) induces transcription of SHC1 [ExTRI; PMID 11509615]
TP53 (Cellular tumor antigen p53) induces transcription of SHC1 [ExTRI; PMID 18988897]
Transcription factors without a cited paper, each regulates transcription of SHC1: CEBPA, GATA2, HNF4A, SOX2, STAT1, TFAP2C [PAZAR, DoRothEA confidence D]; CEBPZ, E2F7, ELF1, SP2, SP4, SREBF1, TBP [ReMap, DoRothEA confidence D]; E2F4 [ARACNe-GTEx, ENCODE-proximal, PAZAR, ReMap, DoRothEA confidence B]; ELK4, MAX, NFYA, NFYB, SP1, STAT3, TCF4 [ENCODE-proximal]; ESR1 [RegNetwork, TRED, DoRothEA confidence D]; ETS1 [PAZAR, ReMap, DoRothEA confidence B]; ETV4 [HOCOMOCO, ReMap, DoRothEA confidence C]; IRF3, MXI1 [ENCODE-proximal, ReMap, DoRothEA confidence D]; VDR [ARACNe-GTEx, PAZAR, ReMap, DoRothEA confidence B]
Phosphorylation at Ser36 by PRKCB [REACH, Sparser; PMID 20157513, 22286106, 23209752, 24475205, 27574400, 28739512, 29849865, 30459314]; INS [REACH; PMID 20111892]; CA2 [REACH; PMID 20111892]; FOXO3 [REACH; PMID 25261981]; IL1B [REACH; PMID 22770800]; APP [REACH, Sparser; PMID 15837797]; TUBB4B [REACH; PMID 32195271]; RENBP [Sparser; PMID 30918103]
Phosphorylation at Tyr349 by IGF1R [KEA; PMID 17570479]; INSR [Li2012]; KDR [Li2012]; FLT1 [Li2012]; SHC1 [Reactome]
Phosphorylation at Tyr350 by SHC1 [Reactome]
Phosphorylation at Tyr427 by IGF1 [REACH, Sparser; PMID 19008912]; EGFR [Li2012]; KDR [Li2012]; FLT1 [Li2012]; SHC1 [Reactome]